Organism: Methanobrevibacter ruminantium M1. Proteins placed by automatic annotation (unreviewed entries).

Sub-pathway: 5-aminolevulinate from L-glutamyl-tRNA(Glu)
Step 1 of 2: glutamyl-tRNA reductase (EC 1.2.1.70). Genes: hemA (mru_1853, D3DZM5)
  (S)-4-amino-5-oxopentanoate + tRNA(Glu) + NADP(+) = L-glutamyl-tRNA(Glu) + NADPH + H(+) [RHEA:12344]
Step 2 of 2: glutamate-1-semialdehyde 2,1-aminomutase (EC 5.4.3.8). Genes: hemL (mru_0999, D3E2T9)
  (S)-4-amino-5-oxopentanoate = 5-aminolevulinate [RHEA:14265]

Sub-pathway: coproporphyrinogen-III from 5-aminolevulinate
Step 1 of 4: porphobilinogen synthase (EC 4.2.1.24). Genes: hemB (mru_1560, D3E4E9)
  2 5-aminolevulinate = porphobilinogen + 2 H2O + H(+) [RHEA:24064]
Step 2 of 4: hydroxymethylbilane synthase (EC 2.5.1.61). Genes: hemC (mru_1746, D3DZ46)
  4 porphobilinogen + H2O = hydroxymethylbilane + 4 NH4(+) [RHEA:13185]

Pathway: protoporphyrin-IX biosynthesis (porphyrin-containing compound metabolism) in Methanobrevibacter ruminantium M1.
